# Protein homeostasis > ubiquitin-proteasome system > membrane-associated protein degradation > ER-associated protein degradation (ERAD) > substrate processing

Organism: Tarenaya hassleriana
Source: MapMan bin assignment (PLAZA 5.0)

Protein homeostasis > ubiquitin-proteasome system > membrane-associated protein degradation > ER-associated protein degradation (ERAD) > substrate processing > E4 multiubiquitination enzyme (UFD2) (1):
THA.LOC104822346

Protein homeostasis > ubiquitin-proteasome system > membrane-associated protein degradation > ER-associated protein degradation (ERAD) > substrate processing > ubiquitin-binding adaptor (UFD3) (1):
THA.LOC104798811

Protein homeostasis > ubiquitin-proteasome system > membrane-associated protein degradation > ER-associated protein degradation (ERAD) > substrate processing > deubiquinating protease (OTU1) (1):
THA.LOC104814207

Protein homeostasis > ubiquitin-proteasome system > membrane-associated protein degradation > ER-associated protein degradation (ERAD) > substrate processing > deglycosylating peptide:N-glycanase (PNG1) (1):
THA.LOC104818635

Identifier: 19.2.4.2.3
Parent bin: Protein homeostasis > ubiquitin-proteasome system > membrane-associated protein degradation > ER-associated protein degradation (ERAD)
Child terms with annotated genes: Protein homeostasis > ubiquitin-proteasome system > membrane-associated protein degradation > ER-associated protein degradation (ERAD) > substrate processing > E4 multiubiquitination enzyme (UFD2) (1); Protein homeostasis > ubiquitin-proteasome system > membrane-associated protein degradation > ER-associated protein degradation (ERAD) > substrate processing > ubiquitin-binding adaptor (UFD3) (1); Protein homeostasis > ubiquitin-proteasome system > membrane-associated protein degradation > ER-associated protein degradation (ERAD) > substrate processing > deubiquinating protease (OTU1) (1); Protein homeostasis > ubiquitin-proteasome system > membrane-associated protein degradation > ER-associated protein degradation (ERAD) > substrate processing > deglycosylating peptide:N-glycanase (PNG1) (1)
